FMN biosynthesis in Clostridium pasteurianum DSM 525 = ATCC 6013

Class: Cofactor biosynthesis. Proteins placed by automatic annotation (unreviewed entries).

Sub-pathway: FMN from riboflavin (ATP route)
Step 1 of 1: riboflavin kinase (EC 2.7.1.26); FAD synthase (EC 2.7.7.2). Genes: ribC (CLPA_c20330, A0A0H3J865)
  riboflavin + ATP = FMN + ADP + H(+) [RHEA:14357]
  FMN + ATP + H(+) = FAD + diphosphate [RHEA:17237]
